DTTP biosynthesis in Lichenicola cladoniae

Class: Pyrimidine metabolism. Proteins placed by automatic annotation (unreviewed entries).

Member: thymidylate synthase (FAD) (EC 2.1.1.148). Genes: thyX (HN018_15960, A0A6M8HSM9)
  dUMP + (6R)-5,10-methylene-5,6,7,8-tetrahydrofolate + NADPH + H(+) = dTMP + (6S)-5,6,7,8-tetrahydrofolate + NADP(+) [RHEA:29043]
